obesity pathway
Chlorocebus sabaeus, Rat Genome Database Pathway Ontology annotations

Obesity, usually defined as 20% or more excess body weight, constitutes a major public health problem and an independent risk factor for a number of conditions such as hypertension and diabetes. Deregulation of energy homeostasis, of various metabolic and signaling pathways, genetic and environmental aspects, all can contribute to the development of an obese state.

Identifier: PW:0000540
Synonyms: obesity disease pathway
Parent terms: is a nutritional disorder pathway
Evidence codes: ISO sequence orthology

Genes annotated directly (9):
- PRLH (prolactin releasing hormone): ISO PMID:15854142
- PCSK1 (proprotein convertase subtilisin/kexin type 1): ISO PMID:11874690
- SDC1 (syndecan 1): ISO PMID:15189116
- LEPR (leptin receptor): ISO PMID:17229951
- PRLHR (prolactin releasing hormone receptor): ISO PMID:15854142
- CD40LG (CD40 ligand): ISO PMID:21817098
- MC4R (melanocortin 4 receptor): ISO PMID:15189116
- POMC (proopiomelanocortin): ISO PMID:15189116
- AGRP (agouti related neuropeptide): ISO PMID:15189116
